Purine nucleoside salvage in Amnibacterium kyonggiense

Class: Purine metabolism. Proteins placed by automatic annotation (unreviewed entries).

Member: purine-nucleoside phosphorylase (EC 2.4.2.1). Genes: CLV52_3533 (A0A4R7FDH2)
  a purine 2'-deoxy-D-ribonucleoside + phosphate = a purine nucleobase + 2-deoxy-alpha-D-ribose 1-phosphate [RHEA:36431]
